A KEGG organism pathway
Organism: Minisyncoccus archaeiphilus (Prokaryotes > Bacteria > Bacteria incertae sedis > Minisyncoccus)
Derived from the reference map by orthology, which does not show that the pathway is active here.
Only part of this genome's gene assignments is listed here.

Interactions and regulation (reference wiring, genes placed by orthology):
  Orthophosphate is linked to MNSC_10310 [phoR] (relation type not given).

Genes:
  MNSC_05910: acetyl-CoA C-acetyltransferase [K00626; EC 2.3.1.9]
  MNSC_01760: glutamine synthetase [K01915; EC 6.3.1.2]
  dnaA (MNSC_00010): chromosomal replication initiator protein [K02313]
  MNSC_10670: twitching motility two-component system response regulator PilH [K02658]
  MNSC_10310: two-component system, OmpR family, phosphate regulon sensor histidine kinase PhoR [K07636; EC 2.7.13.3]

The pathway described above: Two-component system - Minisyncoccus archaeiphilus
KEGG pathway marw02020
Class: Environmental Information Processing > Signal transduction
